One subsystem of AGORA2 Clostridium symbiosum ATCC 14940, a genome-scale metabolic model of Clostridium symbiosum ATCC 14940, version 2.01: 16 reactions and 40 genes.

- L-aspartate + ATP → 4-Phospho-L-aspartate + ADP in the cytosol. aspartate kinase, irreversible, encoded by (g.215864.CDS.774 or g.215864.CDS.248) or g.215864.CDS.1463.
- L-Aspartate 4-semialdehyde + NADP+ + phosphate ⇌ 4-Phospho-L-aspartate + H+ + NADPH in the cytosol. aspartate-semialdehyde dehydrogenase (EC 1.2.1.11), encoded by g.215864.CDS.3548 or g.215864.CDS.3548.
- Choline + NAD+ → betaine aldehyde + H+ + NADH in the cytosol. choline dehydrogenase (EC 1.1.1.-, 1.1.1.1), encoded by g.215864.CDS.2760 or g.215864.CDS.2560 or g.215864.CDS.2285 or g.215864.CDS.3217 or g.215864.CDS.3281 or g.215864.CDS.4503 or g.215864.CDS.2109.
- L-homoserine + NAD+ ⇌ L-Aspartate 4-semialdehyde + H+ + NADH in the cytosol. homoserine dehydrogenase (NADH) (EC 1.1.1.3), encoded by g.215864.CDS.279 or g.215864.CDS.279.
- L-homoserine + NADP+ ⇌ L-Aspartate 4-semialdehyde + H+ + NADPH in the cytosol. homoserine dehydrogenase (NADPH) (EC 1.1.1.3), encoded by g.215864.CDS.279 or g.215864.CDS.279.
- 3-Phospho-D-glycerate + NAD+ ⇌ 3-phosphonatooxypyruvate(3-) + H+ + NADH in the cytosol. 3-Phospho-D-glycerateNAD+ 2-oxidoreductase (EC 1.1.1.95), encoded by g.215864.CDS.1114 or g.215864.CDS.2765 or g.215864.CDS.317 or g.215864.CDS.4322 or g.215864.CDS.2165 or g.215864.CDS.192 or g.215864.CDS.442 or g.215864.CDS.2908 or g.215864.CDS.3969 or g.215864.CDS.816 or g.215864.CDS.923 or g.215864.CDS.1983 or g.215864.CDS.867 or g.215864.CDS.2999.
- 3-phosphonatooxypyruvate(3-) + L-glutamate → 2-Oxoglutarate + O-Phospho-L-serine in the cytosol. Phosphoserine Transaminase (EC 2.6.1.52), encoded by g.215864.CDS.1181.
- H2O + O2 + Sarcosine → formaldehyde + Glycine + Hydrogen peroxide in the cytosol. sarcosine oxidase (EC 1.5.3.1), encoded by unknown gene and (g.215864.CDS.4630 or g.215864.CDS.4510).
- Glycine + H+ + Lipoylprotein → S-Aminomethyldihydrolipoylprotein + CO2 in the cytosol. glycine-cleavage complex (EC 1.4.4.2), encoded by g.215864.CDS.3746 or g.215864.CDS.3876.
- S-Aminomethyldihydrolipoylprotein + 5,6,7,8-Tetrahydrofolate → Dihydrolipolprotein + 5,10-Methylenetetrahydrofolate + Ammonium in the cytosol. glycine cleavage complex (EC 2.1.2.10), encoded by g.215864.CDS.4211.
- Dihydrolipolprotein + NAD+ → H+ + Lipoylprotein + NADH in the cytosol. glycine-cleavage complex (EC 1.8.1.4), encoded by g.215864.CDS.228 or (g.215864.CDS.3746 and g.215864.CDS.3876 and unknown gene).
- D-serine → Ammonium + Pyruvate in the cytosol. d_Serine deaminase (EC 4.3.1.18), encoded by g.215864.CDS.4380.
- H2O + O-phosphonato-L-homoserine(2-) → phosphate + L-threonine in the cytosol. Threonine Synthase (EC 4.2.3.1), encoded by g.215864.CDS.360.
- L-threonine → Acetaldehyde + Glycine in the cytosol. Threonine aldolase, encoded by g.215864.CDS.1820.
- NAD+ + L-threonine → L-2-amino-3-oxobutanoic acid + H+ + NADH in the cytosol. L-threonine dehydrogenase (EC 1.1.1.103), encoded by g.215864.CDS.3521 or g.215864.CDS.3521.
- L-threonine → 2-Oxobutanoate + Ammonium in the cytosol. L-Threonine Deaminase (EC 4.3.1.19), encoded by g.215864.CDS.1419 or (g.215864.CDS.1268 or g.215864.CDS.1560).

Genes: g.215864.CDS.3548, g.215864.CDS.774, g.215864.CDS.248, g.215864.CDS.1463, g.215864.CDS.2760, g.215864.CDS.2560, g.215864.CDS.2285, g.215864.CDS.3217, g.215864.CDS.3281, g.215864.CDS.4503, g.215864.CDS.2109, g.215864.CDS.3746, g.215864.CDS.3876, g.215864.CDS.4211, g.215864.CDS.228, g.215864.CDS.279, g.215864.CDS.1114, g.215864.CDS.2765, g.215864.CDS.317, g.215864.CDS.4322, g.215864.CDS.2165, g.215864.CDS.192, g.215864.CDS.442, g.215864.CDS.2908, g.215864.CDS.3969, g.215864.CDS.816, g.215864.CDS.923, g.215864.CDS.1983, g.215864.CDS.867, g.215864.CDS.2999, g.215864.CDS.1181, g.215864.CDS.4630, g.215864.CDS.4510, g.215864.CDS.4380, g.215864.CDS.1820, g.215864.CDS.3521, g.215864.CDS.1419, g.215864.CDS.1268, g.215864.CDS.1560, g.215864.CDS.360

Subsystem: Glycine, serine, alanine, and threonine metabolism